Pathway: Folate biosynthesis - Nocardia sputorum
KEGG pathway nspu00790
Organism: Nocardia sputorum (Prokaryotes > Bacteria > Actinomycetota > Nocardia)
Derived from the reference map by orthology, which does not show that the pathway is active here.
Class: Metabolism > Metabolism of cofactors and vitamins

Tetrahydrofolate biosynthesis, GTP => THF (module M00126, complete in this genome):
1) GTP => Formamidopyrimidine nucleoside triphosphate. GTP + H2O <=> Formamidopyrimidine nucleoside triphosphate (R00428, EC 3.5.4.16). Catalysed by GTP cyclohydrolase IA: folE_1 (IFM12276_00850), folE_2 (IFM12276_25440).
2) Formamidopyrimidine nucleoside triphosphate => 2,5-Diaminopyrimidine nucleoside triphosphate. Formamidopyrimidine nucleoside triphosphate + H2O <=> 2,5-Diaminopyrimidine nucleoside triphosphate + Formate (R05046, EC 3.5.4.16). Catalysed by GTP cyclohydrolase IA: folE_1, folE_2.
3) 2,5-Diaminopyrimidine nucleoside triphosphate <=> 2,5-Diamino-6-(5'-triphosphoryl-3',4'-trihydroxy-2'-oxopentyl)-amino-4-oxopyrimidine (R05048, EC 3.5.4.16). Catalysed by GTP cyclohydrolase IA: folE_1, folE_2.
4) 2,5-Diamino-6-(5'-triphosphoryl-3',4'-trihydroxy-2'-oxopentyl)-amino-4-oxopyrimidine => 7,8-Dihydroneopterin 3'-triphosphate. 7,8-Dihydroneopterin 3'-triphosphate + H2O <=> 2,5-Diamino-6-(5'-triphosphoryl-3',4'-trihydroxy-2'-oxopentyl)-amino-4-oxopyrimidine (R04639, EC 3.5.4.16). Catalysed by GTP cyclohydrolase IA: folE_1, folE_2.
5) 7,8-Dihydroneopterin 3'-triphosphate => Dihydroneopterin phosphate. Reaction R04638. No gene is listed for this step.
6) Dihydroneopterin phosphate => 7,8-Dihydroneopterin. Reaction R04621. No gene is listed for this step.
  Alternative to steps 5-6: 7,8-Dihydroneopterin 3'-triphosphate => 7,8-Dihydroneopterin. 7,8-Dihydroneopterin 3'-triphosphate + 3 H2O <=> 7,8-Dihydroneopterin + 3 Orthophosphate (R04620, EC 3.1.3.1). Catalysed by alkaline phosphatase D: IFM12276_33300, IFM12276_45010.
7) 7,8-Dihydroneopterin => 6-(Hydroxymethyl)-7,8-dihydropterin. 7,8-Dihydroneopterin <=> Glycolaldehyde + 6-(Hydroxymethyl)-7,8-dihydropterin (R03504, EC 4.1.2.25). Catalysed by 7,8-dihydroneopterin aldolase/epimerase/oxygenase: folB (IFM12276_00870).
8) 6-(Hydroxymethyl)-7,8-dihydropterin => 6-Hydroxymethyl-7,8-dihydropterin diphosphate. ATP + 6-(Hydroxymethyl)-7,8-dihydropterin <=> AMP + 6-Hydroxymethyl-7,8-dihydropterin diphosphate (R03503, EC 2.7.6.3). Catalysed by 2-amino-4-hydroxy-6-hydroxymethyldihydropteridine diphosphokinase: IFM12276_00880.
9) From the product of step 7: 6-(Hydroxymethyl)-7,8-dihydropterin => Dihydropteroate. 6-(Hydroxymethyl)-7,8-dihydropterin + 4-Aminobenzoate <=> Dihydropteroate + H2O (R03066, EC 2.5.1.15). Catalysed by dihydropteroate synthase: folP (IFM12276_00860), IFM12276_08130.
10) From the product of step 8: 6-Hydroxymethyl-7,8-dihydropterin diphosphate => Dihydropteroate. 6-Hydroxymethyl-7,8-dihydropterin diphosphate + 4-Aminobenzoate <=> Diphosphate + Dihydropteroate (R03067, EC 2.5.1.15). Catalysed by dihydropteroate synthase: folP, IFM12276_08130.
11) Dihydropteroate => Dihydrofolate. ATP + Dihydropteroate + L-Glutamate <=> ADP + Orthophosphate + Dihydrofolate (R02237, EC 6.3.2.12, 6.3.2.17). Catalysed by dihydrofolate synthase / folylpolyglutamate synthase: IFM12276_48660.
12) Dihydrofolate <=> Tetrahydrofolate. Tetrahydrofolate + NAD+ <=> Dihydrofolate + NADH + H+ (R00936, EC 1.5.1.3). Catalysed by dihydrofolate reductase: folA (IFM12276_05130). Alternatively: Tetrahydrofolate + NADP+ <=> Dihydrofolate + NADPH + H+ (R00939, EC 1.5.1.3). Catalysed by dihydrofolate reductase: folA.

Molybdenum cofactor biosynthesis, GTP => molybdenum cofactor (module M00880, partly present):
1) GTP => (8S)-3',8-Cyclo-7,8-dihydroguanosine 5'-triphosphate. GTP + S-Adenosyl-L-methionine + Reduced acceptor <=> (8S)-3',8-Cyclo-7,8-dihydroguanosine 5'-triphosphate + 5'-Deoxyadenosine + L-Methionine + Acceptor (R09394, EC 4.1.99.22). Catalysed by GTP 3',8-cyclase: moaA (IFM12276_12800).
2) (8S)-3',8-Cyclo-7,8-dihydroguanosine 5'-triphosphate => Precursor Z. (8S)-3',8-Cyclo-7,8-dihydroguanosine 5'-triphosphate + H2O <=> Precursor Z + Diphosphate (R11372, EC 4.6.1.17). Catalysed by cyclic pyranopterin monophosphate synthase: IFM12276_12780.
3) Precursor Z => Molybdopterin. Precursor Z + 2 Thiocarboxy-[sulfur-carrier protein] <=> Molybdopterin + 2 Sulfur-carrier protein (R09395, EC 2.8.1.12). Catalysed by molybdopterin synthase catalytic subunit: IFM12276_12770.
4) Molybdopterin => Adenylated molybdopterin. Reaction R09726. No gene is listed for this step.
5) Adenylated molybdopterin => Molybdoenzyme molybdenum cofactor. Adenylated molybdopterin + Molybdate <=> Molybdoenzyme molybdenum cofactor + AMP + H2O (R09735, EC 2.10.1.1). Catalysed by molybdopterin molybdotransferase: IFM12276_05780, moeA (IFM12276_12790).

Further reactions:
  GTP => 2,5-Diamino-6-(5-phospho-D-ribosylamino)pyrimidin-4(3H)-one. GTP + 4 H2O <=> Formate + 2,5-Diamino-6-(5-phospho-D-ribosylamino)pyrimidin-4(3H)-one + 2 Orthophosphate (R00425, EC 3.5.4.25). Catalysed by GTP cyclohydrolase II: IFM12276_32460; 3,4-dihydroxy 2-butanone 4-phosphate synthase / GTP cyclohydrolase II: ribBA (IFM12276_20410), ribA (IFM12276_28640).
  7,8-Dihydroneopterin => 7,8-Dihydroxanthopterin. 7,8-Dihydroneopterin + Oxygen <=> 7,8-Dihydroxanthopterin + Formate + Glycolaldehyde (R11037, EC 1.13.11.81). Catalysed by 7,8-dihydroneopterin aldolase/epimerase/oxygenase: folB.
  7,8-Dihydroneopterin <=> 7,8-Dihydromonapterin (R11073, EC 5.1.99.8). Catalysed by 7,8-dihydroneopterin aldolase/epimerase/oxygenase: folB.
  Dihydrofolate <=> Folate. Dihydrofolate + NAD+ <=> Folate + NADH + H+ (R02235, EC 1.5.1.3). Catalysed by dihydrofolate reductase: folA.
  Folate => Tetrahydrofolate. Tetrahydrofolate + 2 NAD+ <=> Folate + 2 NADH + 2 H+ (R00937, EC 1.5.1.3). Catalysed by dihydrofolate reductase: folA.
  Tetrahydrofolate <=> THF-L-glutamate. ATP + Tetrahydrofolate + L-Glutamate <=> ADP + Orthophosphate + THF-L-glutamate (R00942, EC 6.3.2.17). Catalysed by dihydrofolate synthase / folylpolyglutamate synthase: IFM12276_48660.
  Folate => Tetrahydrofolate. Tetrahydrofolate + 2 NADP+ <=> Folate + 2 NADPH + 2 H+ (R00940, EC 1.5.1.3). Catalysed by dihydrofolate reductase: folA.
  Dihydrofolate <=> Folate. Dihydrofolate + NADP+ <=> Folate + NADPH + H+ (R02236, EC 1.5.1.3). Catalysed by dihydrofolate reductase: folA.
  Tetrahydrobiopterin => 4a-Hydroxytetrahydrobiopterin. L-Phenylalanine + Tetrahydrobiopterin + Oxygen <=> L-Tyrosine + 4a-Hydroxytetrahydrobiopterin (R07211, EC 1.14.16.1). Catalysed by phenylalanine-4-hydroxylase: IFM12276_53640.
  4a-Hydroxytetrahydrobiopterin => Dihydrobiopterin. 4a-Hydroxytetrahydrobiopterin <=> Dihydrobiopterin + H2O (R04734, EC 4.2.1.96). Catalysed by 4a-hydroxytetrahydrobiopterin dehydratase: IFM12276_07840.
  7,8-Dihydrobiopterin => Tetrahydrobiopterin. Tetrahydrobiopterin + NADP+ <=> 7,8-Dihydrobiopterin + NADPH + H+ (R11765, EC 1.5.1.3). Catalysed by dihydrofolate reductase: folA.
  Chorismate => 4-Amino-4-deoxychorismate. Chorismate + L-Glutamine <=> 4-Amino-4-deoxychorismate + L-Glutamate (R01716, EC 2.6.1.85). Catalysed by para-aminobenzoate synthetase component II: IFM12276_64090; para-aminobenzoate synthetase: IFM12276_46490.
  4-Amino-4-deoxychorismate => 4-Aminobenzoate. 4-Amino-4-deoxychorismate <=> 4-Aminobenzoate + Pyruvate (R05553, EC 4.1.3.38). Catalysed by 4-amino-4-deoxychorismate lyase: IFM12276_02990.
  THF-polyglutamate <=> THF-polyglutamate. ATP + THF-polyglutamate(n) + L-Glutamate <=> ADP + Orthophosphate + THF-polyglutamate(n+1) (R04241, EC 6.3.2.17). Catalysed by dihydrofolate synthase / folylpolyglutamate synthase: IFM12276_48660.

Other genes on the map:
  IFM12276_19360: phosphodiesterase/alkaline phosphatase
  [EC:3.1.3.1]

Modules complete in this genome:
  Tetrahydrofolate biosynthesis, GTP => THF (M00126)
